Organism: Anaeroplasma bactoclasticum. Proteins placed by automatic annotation (unreviewed entries).

Sub-pathway: phenylpyruvate from prephenate
Step 1 of 1: prephenate dehydratase (EC 4.2.1.51). Genes: EI71_00902 (A0A397RZC0)
  prephenate + H(+) = 3-phenylpyruvate + CO2 + H2O [RHEA:21648]

Pathway: L-phenylalanine biosynthesis (amino-acid biosynthesis) in Anaeroplasma bactoclasticum.
